Organism: Nitrosospira lacus. Proteins placed by automatic annotation (unreviewed entries).

Member: aconitate hydratase (EC 4.2.1.3); 2-methylcitrate dehydratase (EC 4.2.1.79). Genes: EBAPG3_006565 (A0A1W6SNR6)
  citrate = D-threo-isocitrate [RHEA:10336]
  (2S,3S)-2-methylcitrate = 2-methyl-cis-aconitate + H2O [RHEA:17725]
Member: methylisocitrate lyase (EC 4.1.3.30). Genes: prpB (EBAPG3_006405, A0A1W6SNS1)
  (2S,3R)-3-hydroxybutane-1,2,3-tricarboxylate = pyruvate + succinate [RHEA:16809]

Pathway: propanoate degradation (organic acid metabolism) in Nitrosospira lacus.
